L-proline biosynthesis in Solirubrobacter pauli

Class: Amino-acid biosynthesis. Proteins placed by automatic annotation (unreviewed entries).

Sub-pathway: L-glutamate 5-semialdehyde from L-glutamate
Step 1 of 2: glutamate 5-kinase (EC 2.7.2.11). Genes: proB (C8N24_4504, A0A660L0T8)
  L-glutamate + ATP = L-glutamyl 5-phosphate + ADP [RHEA:14877]
Step 2 of 2: glutamate-5-semialdehyde dehydrogenase (EC 1.2.1.41). Genes: proA (C8N24_4506, A0A660KZW2)
  L-glutamate 5-semialdehyde + phosphate + NADP(+) = L-glutamyl 5-phosphate + NADPH + H(+) [RHEA:19541]

Sub-pathway: L-proline from L-glutamate 5-semialdehyde
Step 1 of 1: pyrroline-5-carboxylate reductase (EC 1.5.1.2). Genes: proC (C8N24_4060, A0A660KWE5), proC (C8N24_5691, A0A660L1C1)
  L-proline + NAD(+) = (S)-1-pyrroline-5-carboxylate + NADH + 2 H(+) [RHEA:14105]
  L-proline + NADP(+) = (S)-1-pyrroline-5-carboxylate + NADPH + 2 H(+) [RHEA:14109]
